A KEGG organism pathway
Organism: Neoundibacterium piscinae (Prokaryotes > Bacteria > Betaproteobacteria > Neoundibacterium)
The steps and any description are KEGG's general ones. This genome's genes are matched to them by orthology.

Interactions and regulation (reference wiring, genes placed by orthology)
  Key: -> activation, -| inhibition, => induced expression, =| repressed expression, --- binding, -+- dissociation, ..> indirect effect, -/- lost interaction, ... state change.
  EJG51_003170 [fhaB]/EJG51_012650 [fhaB]/EJG51_018265 [fhaB] is linked to Glycolipid (relation type not given)

Genes
  EJG51_007660: TolC family protein [K12340]
  EJG51_007865: TolC family outer membrane protein [K12340]
  EJG51_003170: filamentous hemagglutinin N-terminal domain-containing protein [K15125]
  EJG51_012650: filamentous hemagglutinin N-terminal domain-containing protein [K15125]
  EJG51_018265: filamentous hemagglutinin N-terminal domain-containing protein [K15125]

Name of this pathway: Pertussis - Neoundibacterium piscinae
KEGG pathway upi05133
Class: Human Diseases > Infectious disease: bacterial
